Organism: archaeon GW2011 AR15, genome GCA_000830295.1 (Other_Archaea); 10 of 16 orthologous groups of one pathway present.

- RpoA, DNA-directed RNA polymerase, alpha subunit/40 kD subunit (COG0202): QT06_C0001G0380 (AJF61221.1, 255 aa)
- RpoB, DNA-directed RNA polymerase, beta subunit/140 kD subunit (COG0085): QT06_C0001G1207 (AJF62031.1, 493 aa), QT06_C0001G1208 (AJF62032.1, 600 aa)
- RpoC, DNA-directed RNA polymerase, beta' subunit/160 kD subunit (COG0086): QT06_C0001G1209 (AJF62033.1, 859 aa), QT06_C0001G1210 (AJF62034.1, 377 aa)
- RpoF, DNA-directed RNA polymerase, subunit F (COG1460): QT06_C0001G0191 (AJF61038.1, 116 aa)
- RpoZ, DNA-directed RNA polymerase, subunit K/omega (COG1758): QT06_C0001G1319 (AJF62132.1, 76 aa)
- RPB5, DNA-directed RNA polymerase, subunit H, RpoH/RPB5 (COG2012): QT06_C0001G1206 (AJF62030.1, 98 aa)
- RPB7, DNA-directed RNA polymerase, subunit E'/Rpb7 (COG1095): QT06_C0001G0943 (AJF61771.1, 183 aa)
- RPB9, DNA-directed RNA polymerase, subunit M/Transcription elongation factor TFIIS (COG1594): QT06_C0001G0204 (AJF61050.1, 105 aa)
- RPB11, DNA-directed RNA polymerase, subunit L/RPAC2 (COG1761): QT06_C0001G0404 (AJF61245.1, 91 aa)
- RPC10, DNA-directed RNA polymerase, subunit RPC12/RpoP, contains C4-type Zn-finger (COG1996): QT06_C0001G0305 (AJF61148.1, 61 aa)
Not found in this genome: RpoD (COG0568), RpoE (COG1595), RpoE (COG3343), RpoEps (COG5503), RpoN (COG1508), FliA (COG1191)

Pathway or system: RNA polymerase.
